alpha-Linolenic acid metabolism in unclassified Clostridiales 5 (metagenomic species pangenome msp_0269)
Subsystem of Gut microbiome atlas model msp_0269, a genome-scale metabolic model of unclassified Clostridiales 5 (metagenomic species pangenome msp_0269). It holds 3 reactions.
The model file names no subsystems; reactions are grouped by the subsystem or pathway that their identifiers have in BiGG, VMH, KEGG or MetaCyc, so a group may be only a fragment of its pathway.

1. rxn07679, EC 4.2.1.17, 4.2.1.74
   H2O + trans-2-Enoyl-OPC8-CoA → 3-Hydroxy-OPC8-CoA  (cytosol)

2. rxn07683, EC 4.2.1.17, 4.2.1.74
   H2O + trans-2-Enoyl-OPC6-CoA → 3-Hydroxy-OPC6-CoA  (cytosol)

3. rxn07687, EC 4.2.1.17, 4.2.1.74
   H2O + trans-2-Enoyl-OPC4-CoA → 3-Hydroxy-OPC4-CoA  (cytosol)